One subsystem of EMBL GEMs Paracoccus denitrificans PD1222, a genome-scale metabolic model of Paracoccus denitrificans PD1222: 30 reactions and 35 genes.
The model file names no subsystems; reactions are grouped by the subsystem or pathway that their identifiers have in BiGG, VMH, KEGG or MetaCyc, so a group may be only a fragment of its pathway.

1. Acetylornithine deacetylase, EC 3.5.1.16
   N2-Acetyl-L-ornithine + H2O → Acetate + Ornithine  (cytosol)
   Genes: argE

2. Ornithine carbamoyltransferase, EC 2.1.3.3
   Carbamoyl phosphate + Ornithine ⇌ L-Citrulline + H+ + Phosphate  (cytosol)
   Genes: argF

3. Argininosuccinate synthase, EC 6.3.4.5
   L-Aspartate + ATP + L-Citrulline → AMP + N(omega)-(L-Arginino)succinate + H+ + Diphosphate  (cytosol)
   Genes: EO213_RS10435

4. Argininosuccinate lyase, EC 4.3.2.1
   N(omega)-(L-Arginino)succinate ⇌ L-Arginine + Fumarate  (cytosol)
   Genes: argH

5. L Arginine pyruvate transaminase, EC 2.6.1.84
   L-Arginine + Pyruvate ⇌ L-Alanine + 2-Oxoarginine  (cytosol)
   Genes: pdxR

6. Oxoarginine decarboxylase, EC 4.1.1.75
   H+ + 2-Oxoarginine → CO2 + 4-Guanidinobutanal  (cytosol)

7. 4 Guanidinobutanoate, EC 1.2.1.54
   H2O + NAD+ + 4-Guanidinobutanal → 2 H+ + NADH + 4 Guanidinobutanoate  (cytosol)
   Genes: EO213_RS25975

8. 4-Guanidinobutanoate amidinohydrolase, EC 3.5.3.7
   H2O + 4 Guanidinobutanoate → 4-Aminobutanoate + Urea  (cytosol)
   Genes: speB

9. 4-aminobutyrate transaminase, EC 2.6.1.19
   4-Aminobutanoate + 2-Oxoglutarate → L-Glutamate + Succinic semialdehyde  (cytosol)
   Genes: EO213_RS03860 or EO213_RS05350 or gabT

10. N-acetylglutamate synthase, EC 2.3.1.1
   Acetyl-CoA + L-Glutamate → N-Acetyl-L-glutamate + CoA + H+  (cytosol)
   Genes: argJ

11. Acetylglutamate kinase, EC 2.7.2.8
   N-Acetyl-L-glutamate + ATP → N-Acetyl-L-glutamyl 5-phosphate + ADP  (cytosol)
   Genes: argB

12. N-acetyl-g-glutamyl-phosphate reductase, EC 1.2.1.38
   N-Acetyl-L-glutamate 5-semialdehyde + NADP+ + Phosphate ⇌ N-Acetyl-L-glutamyl 5-phosphate + H+ + NADPH  (cytosol)

13. Acetylornithine transaminase, EC 2.6.1.11
   N2-Acetyl-L-ornithine + 2-Oxoglutarate ⇌ N-Acetyl-L-glutamate 5-semialdehyde + L-Glutamate  (cytosol)
   Genes: EO213_RS03860

14. N-acetylornithine deacetylase
   N-Acetyl-L-glutamate 5-semialdehyde + H2O → Acetate + L-Glutamate 5-semialdehyde  (cytosol)
   Genes: argE

15. L-glutamate 5-semialdehyde dehydratase (spontaneous)
   L-Glutamate 5-semialdehyde → 1-Pyrroline-5-carboxylate + H+ + H2O  (cytosol)
   Genes: none (spontaneous)

16. 1-pyrroline-5-carboxylate dehydrogenase, EC 1.5.1.12
   1-Pyrroline-5-carboxylate + 2 H2O + NAD+ → L-Glutamate + H+ + NADH  (cytosol)
   Genes: putA or paaN

17. Glutamate 5-kinase, EC 2.7.2.11
   ATP + L-Glutamate → ADP + L-Glutamate 5-phosphate  (cytosol)
   Genes: proB

18. Glutamate-5-semialdehyde dehydrogenase, EC 1.2.1.41
   L-Glutamate 5-phosphate + H+ + NADPH → L-Glutamate 5-semialdehyde + NADP+ + Phosphate  (cytosol)
   Genes: EO213_RS22905

19. Pyrroline-5-carboxylate reductase, EC 1.5.1.2
   1-Pyrroline-5-carboxylate + 2 H+ + NADPH → NADP+ + L-Proline  (cytosol)
   Genes: EO213_RS13910 or proC

20. Proline dehydrogenase, EC 1.5.99.8
   FAD + L-Proline → 1-Pyrroline-5-carboxylate + FADH2 + H+  (cytosol)
   Genes: putA

21. Pyrroline-5-carboxylate reductase(nadh), EC 1.5.99.8
   1-Pyrroline-5-carboxylate + 2 H+ + NADH → NAD+ + L-Proline  (cytosol)
   Genes: proC

22. Succinate-semialdehyde dehydrogenase (NAD), EC 1.2.1.24
   H2O + NAD+ + Succinic semialdehyde → 2 H+ + NADH + Succinate  (cytosol)
   Genes: qhpH or EO213_RS04960 or EO213_RS16360 or EO213_RS24975

23. Succinate-semialdehyde dehydrogenase (NADP), EC 1.2.1.79
   H2O + NADP+ + Succinic semialdehyde → 2 H+ + NADPH + Succinate  (cytosol)
   Genes: qhpH or EO213_RS04960 or EO213_RS07490 or EO213_RS22450 or EO213_RS24975 or EO213_RS25540

24. Ornithine cyclodeaminase, EC 4.3.1.12
   Ornithine → Ammonium + L-Proline  (cytosol)
   Genes: EO213_RS09325 or bhcD or EO213_RS25410

25. Ornithine Decarboxylase, EC 4.1.1.17
   H+ + Ornithine → CO2 + Putrescine  (cytosol)
   Genes: EO213_RS05265

26. Putrescine Transaminase, EC 2.6.1.82
   2-Oxoglutarate + Putrescine → 4-Aminobutanal + L-Glutamate  (cytosol)

27. Aminobutyraldehyde dehydrogenase, EC 1.2.1.3
   4-Aminobutanal + H2O + NAD+ → 4-Aminobutanoate + 2 H+ + NADH  (cytosol)
   Genes: EO213_RS23885

28. Ornithine transaminase, EC 2.6.1.13
   2-Oxoglutarate + Ornithine → L-Glutamate + L-Glutamate 5-semialdehyde  (cytosol)
   Genes: EO213_RS03860

29. Aminopeptidase (pro-gly)
   H2O + L-Prolinylglycine → Glycine + L-Proline  (cytosol)
   Genes: EO213_RS12455 or EO213_RS07245 or pepN

30. Carbamoyl-phosphate synthase (glutamine-hydrolysing), EC 6.3.5.5
   2 ATP + L-Glutamine + H2O + Bicarbonate → 2 ADP + Carbamoyl phosphate + L-Glutamate + 2 H+ + Phosphate  (cytosol)
   Genes: carB or carA or (carB and carA)

Genes: EO213_RS03860, EO213_RS05350, gabT, EO213_RS23885, argB, argJ, argE, EO213_RS12455, EO213_RS07245, pepN, argH, EO213_RS10435, pdxR, carB, carA, EO213_RS22905, EO213_RS25975, proB, speB, argF, EO213_RS09325, bhcD, EO213_RS25410, EO213_RS05265, putA, paaN, EO213_RS13910, proC, qhpH, EO213_RS04960, EO213_RS16360, EO213_RS24975, EO213_RS07490, EO213_RS22450, EO213_RS25540

Subsystem: Arginine and proline metabolism